A KEGG organism pathway
Organism: Chlamydia serpentis (Prokaryotes > Bacteria > Chlamydiota > Chlamydia)
Derived from the reference map by orthology, which does not show that the pathway is active here.

[Genes]
* ligA (C10C_0125): DNA ligase,NAD-dependent DNA ligase LigA,3-methyladenine DNA glycosylase,DNA ligase, NAD-dependent,NAD-dependent DNA ligase adenylation domain [K01972; EC 6.5.1.2]
* dnaE (C10C_0631): DNA polymerase III subunit alpha,DNA polymerase III subunit alpha,DNA polymerase III, alpha subunit,Bacterial DNA polymerase III alpha subunit [K02337; EC 2.7.7.7]
* dnaN (C10C_0308): DNA polymerase III subunit beta,DNA polymerase III subunit beta,DNA polymerase III, beta subunit,DNA polymerase III beta subunit, N-terminal domain [K02338; EC 2.7.7.7]
* C10C_0348: hypothetical protein,DNA polymerase III, delta subunit [K02340; EC 2.7.7.7]
* polC_1 (C10C_0374): DNA polymerase III polC-type,DNA polymerase III subunit epsilon,Uncharacterized protein conserved in bacteria,DNA polymerase III, alpha subunit, Gram-positive type,Exonuclease [K02342; EC 2.7.7.7]
* polC_2 (C10C_0619): DNA polymerase III polC-type,DNA polymerase III subunit epsilon,Uncharacterized protein conserved in bacteria,DNA polymerase III, alpha subunit, Gram-positive type,Exonuclease [K02342; EC 2.7.7.7]
* dnaX_1 (C10C_0028): DNA polymerase III subunit tau,DNA polymerase III subunits gamma and tau,Holliday junction resolvasome, helicase subunit,DNA polymerase III, subunit gamma and tau,ATPase family associated with various cellular activities (AAA) [K02343; EC 2.7.7.7]
* dnaX_2 (C10C_0243): DNA polymerase III subunit tau,DNA polymerase III subunit delta',DNA polymerase III, delta' subunit [K02343; EC 2.7.7.7]
* ssb (C10C_0351): Helix-destabilizing protein,single-stranded DNA-binding protein,single-stranded DNA-binding protein,Single-strand binding protein family [K03111]
* mutS (C10C_0912): DNA mismatch repair protein mutS,DNA mismatch repair protein MutS,ATP phosphoribosyltransferase,DNA mismatch repair protein MutS,MutS domain V [K03555]
* mutL (C10C_0781): DNA mismatch repair protein mutL,DNA mismatch repair protein,DNA mismatch repair enzyme (predicted ATPase),DNA mismatch repair protein MutL,DNA mismatch repair protein, C-terminal domain [K03572]
* xseA (C10C_1035): Exodeoxyribonuclease 7 large subunit,exodeoxyribonuclease VII large subunit,exodeoxyribonuclease VII, large subunit,Exonuclease VII, large subunit [K03601; EC 3.1.11.6]
* C10C_1034: exodeoxyribonuclease VII small subunit,exodeoxyribonuclease VII, small subunit,Exonuclease VII small subunit [K03602; EC 3.1.11.6]
* pcrA (C10C_0743): ATP-dependent DNA helicase pcrA,DNA-dependent helicase II,Superfamily I DNA and RNA helicases,ATP-dependent DNA helicase PcrA,UvrD\/REP helicase [K03657; EC 5.6.2.4]
* recJ (C10C_0521): Single-stranded-DNA-specific exonuclease recJ,ssDNA exonuclease RecJ,Uncharacterized protein conserved in bacteria,single-stranded-DNA-specific exonuclease RecJ,DHH family [K07462; EC 3.1.-.-]

Name of this pathway: Mismatch repair - Chlamydia serpentis
KEGG pathway csee03430
Class: Genetic Information Processing > Replication and repair
